Protoheme biosynthesis in Perca fluviatilis

Class: Porphyrin-containing compound metabolism. Proteins placed by automatic annotation (unreviewed entries).

Sub-pathway: protoheme from protoporphyrin-IX
Step 1 of 1: protoporphyrin ferrochelatase (EC 4.98.1.1). Genes: PFLUV_G00198450 (A0A6A5EDV0)
  heme b + 2 H(+) = protoporphyrin IX + Fe(2+) [RHEA:22584]
